Lipopolysaccharide Biosynthesis / Recycling in Paracoccus contaminans RKI 16 01929T LMG 29738T CCM 8701T CIP 111112T
Subsystem of EMBL GEMs Paracoccus contaminans RKI 16 01929T LMG 29738T CCM 8701T CIP 111112T, a genome-scale metabolic model of Paracoccus contaminans RKI 16 01929T LMG 29738T CCM 8701T CIP 111112T. It holds 11 reactions and 8 genes.
The model file names no subsystems; reactions are grouped by the subsystem or pathway that their identifiers have in BiGG, VMH, KEGG or MetaCyc, so a group may be only a fragment of its pathway.

1. 3-deoxy -D-manno-octulosonic -acid 8-phosphate synthase (KDOPS), EC 2.5.1.55
   D-Arabinose 5-phosphate + H2O + Phosphoenolpyruvate → 3-Deoxy-D-manno-octulosonate 8-phosphate + Phosphate  (cytosol)
   Genes: WP_085378666.1

2. 3-deoxy-manno-octulosonate-8-phosphatase (KDOPP), EC 3.1.3.45
   H2O + 3-Deoxy-D-manno-octulosonate 8-phosphate → 3-Deoxy-D-manno-2-octulosonate + Phosphate  (cytosol)

3. 3-deoxy-manno-octulosonate cytidylyltransferase (KDOCT2), EC 2.7.7.38
   CTP + 3-Deoxy-D-manno-2-octulosonate → CMP-3-deoxy-D-manno-octulosonate + Diphosphate  (cytosol)
   Genes: WP_085378870.1

4. 3-deoxy-D-manno-octulosonic acid transferase (MOAT), EC 2.4.99.12
   CMP-3-deoxy-D-manno-octulosonate + 2,3,2'3'-Tetrakis(beta-hydroxymyristoyl)-D-glucosaminyl-1,6-beta-D-glucosamine 1,4'-bisphosphate → CMP + H+ + KDO-lipid IV(A)  (cytosol)

5. 3-deoxy-D-manno-octulosonic acid transferase (MOAT2), EC 2.4.99.13
   CMP-3-deoxy-D-manno-octulosonate + KDO-lipid IV(A) → CMP + H+ + KDO(2)-lipid IV(A)  (cytosol)

6. UDP-N-acetylglucosamine acyltransferase (UAGAAT), EC 2.3.1.129
   (R)-3-Hydroxytetradecanoyl-[acyl-carrier protein] + UDP-N-acetyl-D-glucosamine ⇌ Acyl carrier protein + UDP-3-O-(3-hydroxytetradecanoyl)-N-acetylglucosamine  (cytosol)
   Genes: WP_085378058.1 or (WP_085377548.1 and WP_085378058.1)

7. UDP-3-O-acetylglucosamine deacetylase (UHGADA), EC 3.5.1.108
   H2O + UDP-3-O-(3-hydroxytetradecanoyl)-N-acetylglucosamine → Acetate + UDP-3-O-(3-hydroxytetradecanoyl)-D-glucosamine  (cytosol)
   Genes: WP_085376742.1

8. UDP-3-O-(3-hydroxymyristoyl)glucosamine acyltransferase (U23GAAT), EC 2.3.1.191
   (R)-3-Hydroxytetradecanoyl-[acyl-carrier protein] + UDP-3-O-(3-hydroxytetradecanoyl)-D-glucosamine → Acyl carrier protein + H+ + UDP-2,3-bis(3-hydroxytetradecanoyl)glucosamine  (cytosol)
   Genes: WP_085378342.1

9. Lipid A disaccaride synthase (LPADSS), EC 2.4.1.182
   2,3-Bis(3-hydroxytetradecanoyl)-beta-D-glucosaminyl 1-phosphate + UDP-2,3-bis(3-hydroxytetradecanoyl)glucosamine → H+ + Lipid A Disaccharide + UDP  (cytosol)
   Genes: WP_085378060.1

10. Tetraacyldisaccharide 4'kinase (TDSK), EC 2.7.1.130
   ATP + Lipid A Disaccharide → ADP + H+ + 2,3,2'3'-Tetrakis(beta-hydroxymyristoyl)-D-glucosaminyl-1,6-beta-D-glucosamine 1,4'-bisphosphate  (cytosol)
   Genes: WP_085378797.1

11. UDP-sugar hydrolase (USHD), EC 3.6.1.54
   H2O + UDP-2,3-bis(3-hydroxytetradecanoyl)glucosamine → 2 H+ + 2,3-Bis(3-hydroxytetradecanoyl)-beta-D-glucosaminyl 1-phosphate + UMP  (cytosol)

Genes: WP_085378870.1, WP_085378666.1, WP_085378060.1, WP_085378797.1, WP_085378342.1, WP_085378058.1, WP_085377548.1, WP_085376742.1